A KEGG organism pathway
Organism: Marinobacterium iners (Prokaryotes > Bacteria > other Gammaproteobacteria > Marinobacterium)
Projected from a reference pathway through KEGG orthologs, so not all of it need apply to this organism.

[Reaction sequence 1]
Step 1: L-Leucine <=> 4-Methyl-2-oxopentanoate. L-Leucine + 2-Oxoglutarate <=> 4-Methyl-2-oxopentanoate + L-Glutamate (R01090, EC 2.6.1.42). Catalysed by branched-chain amino acid aminotransferase: CFI10_18180.
Step 2: 4-Methyl-2-oxopentanoate + Enzyme N6-(lipoyl)lysine => [Dihydrolipoyllysine-residue (2-methylpropanoyl)transferase] S-(3-methylbutanoyl)dihydrolipoyllysine. 4-Methyl-2-oxopentanoate + Thiamin diphosphate <=> 3-Methyl-1-hydroxybutyl-ThPP + CO2 (R07601, EC 1.2.4.4). Catalysed by 2-oxoisovalerate dehydrogenase E1 component subunit alpha: pdhA (CFI10_05290); 2-oxoisovalerate dehydrogenase E1 component subunit beta: CFI10_05285. Then: 3-Methyl-1-hydroxybutyl-ThPP + Enzyme N6-(lipoyl)lysine <=> [Dihydrolipoyllysine-residue (2-methylpropanoyl)transferase] S-(3-methylbutanoyl)dihydrolipoyllysine + Thiamin diphosphate (R07602, EC 1.2.4.4). Catalysed by 2-oxoisovalerate dehydrogenase E1 component subunit alpha: pdhA; 2-oxoisovalerate dehydrogenase E1 component subunit beta: CFI10_05285.
Step 3: [Dihydrolipoyllysine-residue (2-methylpropanoyl)transferase] S-(3-methylbutanoyl)dihydrolipoyllysine => 3-Methylbutanoyl-CoA + Enzyme N6-(dihydrolipoyl)lysine. 3-Methylbutanoyl-CoA + Enzyme N6-(dihydrolipoyl)lysine <=> CoA + [Dihydrolipoyllysine-residue (2-methylpropanoyl)transferase] S-(3-methylbutanoyl)dihydrolipoyllysine (R04097, EC 2.3.1.168). Catalysed by 2-oxoisovalerate dehydrogenase E2 component (dihydrolipoyl transacylase): CFI10_05280.
Step 4: Enzyme N6-(dihydrolipoyl)lysine => Enzyme N6-(lipoyl)lysine. Enzyme N6-(dihydrolipoyl)lysine + NAD+ <=> Enzyme N6-(lipoyl)lysine + NADH + H+ (R07618, EC 1.8.1.4). Catalysed by dihydrolipoyl dehydrogenase: lpdA (CFI10_10870), CFI10_12165.
Step 5: From the product of step 3: 3-Methylbutanoyl-CoA => 3-Methylcrotonyl-CoA. 3-Methylbutanoyl-CoA + FAD <=> 3-Methylcrotonyl-CoA + FADH2 (R04095, EC 1.3.8.4). Catalysed by isovaleryl-CoA dehydrogenase: CFI10_08280.
Step 6: 3-Methylcrotonyl-CoA => 3-Methylglutaconyl-CoA. ATP + 3-Methylcrotonyl-CoA + HCO3- <=> ADP + Orthophosphate + 3-Methylglutaconyl-CoA (R04138, EC 6.4.1.4). Catalysed by 3-methylcrotonyl-CoA carboxylase alpha subunit: CFI10_08265; 3-methylcrotonyl-CoA carboxylase beta subunit: CFI10_08275.
Step 7: 3-Methylglutaconyl-CoA <=> (S)-3-Hydroxy-3-methylglutaryl-CoA. (S)-3-Hydroxy-3-methylglutaryl-CoA <=> 3-Methylglutaconyl-CoA + H2O (R02085, EC 4.2.1.18). Catalysed by methylglutaconyl-CoA hydratase: CFI10_08270.
Step 8: (S)-3-Hydroxy-3-methylglutaryl-CoA => Acetoacetate. (S)-3-Hydroxy-3-methylglutaryl-CoA <=> Acetyl-CoA + Acetoacetate (R01360, EC 4.1.3.4). Catalysed by hydroxymethylglutaryl-CoA lyase: CFI10_02350, CFI10_08260.

[Further reactions]
- L-Leucine <=> 4-Methyl-2-oxopentanoate. L-Leucine + H2O + NAD+ <=> 4-Methyl-2-oxopentanoate + Ammonia + NADH + H+ (R01088, EC 1.4.1.9). Catalysed by leucine dehydrogenase: CFI10_05295.
- 3-Methyl-2-oxobutanoic acid + Thiamin diphosphate => 2-Methyl-1-hydroxypropyl-ThPP. 3-Methyl-2-oxobutanoic acid + Thiamin diphosphate <=> 2-Methyl-1-hydroxypropyl-ThPP + CO2 (R07599, EC 1.2.4.4). Catalysed by 2-oxoisovalerate dehydrogenase E1 component subunit alpha: pdhA; 2-oxoisovalerate dehydrogenase E1 component subunit beta: CFI10_05285.
- 2-Methyl-1-hydroxypropyl-ThPP + Enzyme N6-(lipoyl)lysine <=> [Dihydrolipoyllysine-residue (2-methylpropanoyl)transferase] S-(2-methylpropanoyl)dihydrolipoyllysine + Thiamin diphosphate (R07600, EC 1.2.4.4). Catalysed by 2-oxoisovalerate dehydrogenase E1 component subunit alpha: pdhA; 2-oxoisovalerate dehydrogenase E1 component subunit beta: CFI10_05285.
- (S)-3-Methyl-2-oxopentanoic acid + Thiamin diphosphate => 2-Methyl-1-hydroxybutyl-ThPP. (S)-3-Methyl-2-oxopentanoic acid + Thiamin diphosphate <=> 2-Methyl-1-hydroxybutyl-ThPP + CO2 (R07603, EC 1.2.4.4). Catalysed by 2-oxoisovalerate dehydrogenase E1 component subunit alpha: pdhA; 2-oxoisovalerate dehydrogenase E1 component subunit beta: CFI10_05285.
- Enzyme N6-(lipoyl)lysine + 2-Methyl-1-hydroxybutyl-ThPP => [Dihydrolipoyllysine-residue (2-methylpropanoyl)transferase] S-(2-methylbutanoyl)dihydrolipoyllysine + Thiamin diphosphate. 2-Methyl-1-hydroxybutyl-ThPP + Enzyme N6-(lipoyl)lysine <=> [Dihydrolipoyllysine-residue (2-methylpropanoyl)transferase] S-(2-methylbutanoyl)dihydrolipoyllysine + Thiamin diphosphate (R07604, EC 1.2.4.4). Catalysed by 2-oxoisovalerate dehydrogenase E1 component subunit alpha: pdhA; 2-oxoisovalerate dehydrogenase E1 component subunit beta: CFI10_05285.
- [Dihydrolipoyllysine-residue (2-methylpropanoyl)transferase] S-(2-methylbutanoyl)dihydrolipoyllysine => (S)-2-Methylbutanoyl-CoA + Enzyme N6-(dihydrolipoyl)lysine. (S)-2-Methylbutanoyl-CoA + Enzyme N6-(dihydrolipoyl)lysine <=> CoA + [Dihydrolipoyllysine-residue (2-methylpropanoyl)transferase] S-(2-methylbutanoyl)dihydrolipoyllysine (R03174, EC 2.3.1.168). Catalysed by 2-oxoisovalerate dehydrogenase E2 component (dihydrolipoyl transacylase): CFI10_05280.
- 2-Methylbut-2-enoyl-CoA => (2S,3S)-3-Hydroxy-2-methylbutanoyl-CoA. (2S,3S)-3-Hydroxy-2-methylbutanoyl-CoA <=> 2-Methylbut-2-enoyl-CoA + H2O (R04204, EC 4.2.1.17). Catalysed by enoyl-CoA hydratase: CFI10_09760.
- Acetyl-CoA <=> Acetoacetyl-CoA. 2 Acetyl-CoA <=> CoA + Acetoacetyl-CoA (R00238, EC 2.3.1.9). Catalysed by acetyl-CoA C-acetyltransferase: CFI10_03930, CFI10_10050, CFI10_12815, CFI10_16750.
- Acetyl-CoA + Acetoacetyl-CoA => (S)-3-Hydroxy-3-methylglutaryl-CoA. (S)-3-Hydroxy-3-methylglutaryl-CoA + CoA <=> Acetyl-CoA + H2O + Acetoacetyl-CoA (R01978, EC 2.3.3.10). Catalysed by hydroxymethylglutaryl-CoA synthase: CFI10_03830.
- [Dihydrolipoyllysine-residue (2-methylpropanoyl)transferase] S-(2-methylpropanoyl)dihydrolipoyllysine => 2-Methylpropanoyl-CoA + Enzyme N6-(dihydrolipoyl)lysine. 2-Methylpropanoyl-CoA + Enzyme N6-(dihydrolipoyl)lysine <=> CoA + [Dihydrolipoyllysine-residue (2-methylpropanoyl)transferase] S-(2-methylpropanoyl)dihydrolipoyllysine (R02662, EC 2.3.1.168). Catalysed by 2-oxoisovalerate dehydrogenase E2 component (dihydrolipoyl transacylase): CFI10_05280.
- 2-Methylprop-2-enoyl-CoA => (S)-3-Hydroxyisobutyryl-CoA. 2-Methylprop-2-enoyl-CoA + H2O <=> (S)-3-Hydroxyisobutyryl-CoA (R04224, EC 4.2.1.17). Catalysed by enoyl-CoA hydratase: CFI10_09760.
- (S)-3-Hydroxyisobutyrate <=> (S)-Methylmalonate semialdehyde. (S)-3-Hydroxyisobutyrate + NAD+ <=> (S)-Methylmalonate semialdehyde + NADH + H+ (R05066, EC 1.1.1.31). Catalysed by 3-hydroxyisobutyrate dehydrogenase: mmsB (CFI10_08350).
- (S)-Methylmalonate semialdehyde => Methylmalonate. (S)-Methylmalonate semialdehyde + NAD+ + H2O <=> Methylmalonate + NADH + H+ (R03869, EC 1.2.1.3). Catalysed by aldehyde dehydrogenase (NAD+): CFI10_08090.
- 3-Methylcrotonyl-CoA <=> 3-Hydroxyisovaleryl-CoA. 3-Hydroxyisovaleryl-CoA <=> 3-Methylcrotonyl-CoA + H2O (R04137, EC 4.2.1.17). Catalysed by enoyl-CoA hydratase: CFI10_09760.
- Acetoacetate => Acetoacetyl-CoA. ATP + Acetoacetate + CoA <=> AMP + Diphosphate + Acetoacetyl-CoA (R01357, EC 6.2.1.16). Catalysed by acetoacetyl-CoA synthetase: CFI10_08900.
- L-Valine <=> 3-Methyl-2-oxobutanoic acid. L-Valine + 2-Oxoglutarate <=> 3-Methyl-2-oxobutanoic acid + L-Glutamate (R01214, EC 2.6.1.42). Catalysed by branched-chain amino acid aminotransferase: CFI10_18180.
- L-Valine <=> 3-Methyl-2-oxobutanoic acid. L-Valine + H2O + NAD+ <=> 3-Methyl-2-oxobutanoic acid + Ammonia + NADH + H+ (R01434, EC 1.4.1.9). Catalysed by leucine dehydrogenase: CFI10_05295.
- 2-Methyl-3-oxopropanoate => Propanoyl-CoA. 2-Methyl-3-oxopropanoate + CoA + NAD+ <=> Propanoyl-CoA + CO2 + NADH + H+ (R00922, EC 1.2.1.27). Catalysed by malonate-semialdehyde dehydrogenase (acetylating) / methylmalonate-semialdehyde dehydrogenase: mmsA (CFI10_00970), mmsA (CFI10_03635), mmsA (CFI10_08330).
- L-Isoleucine <=> (S)-3-Methyl-2-oxopentanoic acid. L-Isoleucine + 2-Oxoglutarate <=> (S)-3-Methyl-2-oxopentanoic acid + L-Glutamate (R02199, EC 2.6.1.42). Catalysed by branched-chain amino acid aminotransferase: CFI10_18180.

The pathway described above: Valine, leucine and isoleucine degradation - Marinobacterium iners
KEGG pathway mgeo00280
Class: Metabolism > Amino acid metabolism

[Modules complete in this genome]
- Leucine degradation, leucine => acetoacetate + acetyl-CoA (M00036)
